MapMan bin: Coenzyme metabolism > molybdenum cofactor synthesis
Species: Cyanidioschyzon merolae
Database: MapMan bin assignment (Mercator4 X4, Ensembl Plants 39)
Identifier: 7.1
Parent bin: Coenzyme metabolism
Child terms with annotated genes: Coenzyme metabolism > molybdenum cofactor synthesis > precursor Z synthesis (2); Coenzyme metabolism > molybdenum cofactor synthesis > molybdopterin synthesis (1); Coenzyme metabolism > molybdenum cofactor synthesis > molybdenum ion insertion (1)

Coenzyme metabolism > molybdenum cofactor synthesis > precursor Z synthesis (2):
- CYME_CMN213C (similar to molybdenum cofactor biosynthesis protein C)
- CYME_CMR288C (probable molybdopterin synthase Cnx2)

Coenzyme metabolism > molybdenum cofactor synthesis > molybdopterin synthesis (1):
CYME_CMM289C

Coenzyme metabolism > molybdenum cofactor synthesis > molybdenum ion insertion (1):
- CYME_CMB143C (probable molybdenum cofactor biosynthesis protein Cnx1)
